Protein biosynthesis > ribosome biogenesis > small ribosomal subunit (SSU) > SSU proteome > component RPS3
Micromonas commoda, MapMan bin assignment (PLAZA 5.0)

Identifier: 17.1.3.1.3
Parent bin: Protein biosynthesis > ribosome biogenesis > small ribosomal subunit (SSU) > SSU proteome

Genes assigned to this bin (1):
- MCO14G195
